# Homologous recombination - Pochonia chlamydosporia
KEGG pathway pchm03440
Organism: Pochonia chlamydosporia (Eukaryotes > Fungi > Ascomycetes > Sordariomycetes)
The steps and any description are KEGG's general ones. This genome's genes are matched to them by orthology.
Only part of this genome's gene assignments is listed here.
Class: Genetic Information Processing > Replication and repair

Genes:
  VFPPC_05908: DNA replication licensing factor mcm5 [K02209; EC 5.6.2.3]
  VFPPC_03066: DNA replication licensing factor mcm7 [K02210; EC 5.6.2.3]
  VFPPC_00396: DNA replication licensing factor mcm4 [K02212; EC 5.6.2.3]
  VFPPC_01168: serine\/threonine protein kinase [K02216; EC 2.7.11.1]
  VFPPC_05650: DNA polymerase delta catalytic subunit [K02327; EC 2.7.7.7]
  VFPPC_10679: DNA replication licensing factor mcm2 [K02540; EC 5.6.2.3]
  VFPPC_03511: DNA replication licensing factor mcm3 [K02541; EC 5.6.2.3]
  VFPPC_07116: DNA replication licensing factor mcm6 [K02542; EC 5.6.2.3]
  VFPPC_12629: repair protein Rad1\/Rec1 [K02830; EC 3.1.11.2]
  VFPPC_02669: DNA topoisomerase III [K03165; EC 5.6.2.1]
  VFPPC_16628: DNA polymerase subunit Cdc27 [K03504]
  VFPPC_13089: ATP-depentend DNA helicase [K03657; EC 5.6.2.4]
  VFPPC_04352: ataxia telangiectasia mutated (atm) [K04728; EC 2.7.11.1]
  VFPPC_08554: phosphatidylinositol 3- and 4-kinase [K06640; EC 2.7.11.1]
  VFPPC_03045: CAMK protein kinase [K06641; EC 2.7.11.1]
  VFPPC_07397: replication factor A 1, rfa1 [K07466]
  VFPPC_08533: ubiquitin-conjugating enzyme, active site protein [K10580; EC 2.3.2.23]
  VFPPC_07109: postreplication repair protein uvsH\/nuvA [K10627; EC 2.3.2.27]
  VFPPC_01590: DNA replication helicase Dna2 [K10742; EC 5.6.2.3, 3.1.-.-]
  VFPPC_15794: DNA ligase (polydeoxyribonucleotide synthase) [K10747; EC 6.5.1.1, 6.5.1.6, 6.5.1.7]
  VFPPC_16894: DSS1/SEM1 family domain-containing protein [K10881]
  VFPPC_00444: RecQ family ATP-dependent DNA helicase [K10901; EC 5.6.2.4]
  VFPPC_14367: DNA repair protein Rad9 [K10994; EC 3.1.11.2]
  VFPPC_08193: histone H2A [K11251]
  VFPPC_15488: histone H2A [K11251]
  VFPPC_02894: bimD protein [K11267]
  VFPPC_00438: ATP-dependent DNA helicase MPH1 [K14635; EC 5.6.2.4]
  VFPPC_04355: DNA repair and recombination protein pif1, mitochondrial precursor [K15255; EC 5.6.2.3]
  VFPPC_18631: PIF1-like helicase domain-containing protein [K15255; EC 5.6.2.3]
  VFPPC_18635: PIF1-like helicase domain-containing protein [K15255; EC 5.6.2.3]
  VFPPC_14343: RecQ mediated genome instability protein Rmi1 [K15364]
  VFPPC_15692: DNA repair protein Nse1 [K22817; EC 2.3.2.27]
